Tryptophan metabolism - Plectropomus leopardus (leopard coralgrouper)
KEGG pathway plep00380
Organism: Plectropomus leopardus (leopard coralgrouper) (Eukaryotes > Animals > Fishes > other Teleostei)
Genes are placed on KEGG's reference pathway by orthology. The organism may not use every step.
Class: Metabolism > Amino acid metabolism

Melatonin biosynthesis, animals, tryptophan => serotonin => melatonin (module M00037, complete in this genome):
1. L-Tryptophan => 5-Hydroxy-L-tryptophan. Tetrahydrobiopterin + L-Tryptophan + Oxygen <=> 5-Hydroxy-L-tryptophan + Dihydrobiopterin + H2O (R01814, EC 1.14.16.4). Catalysed by tryptophan 5-monooxygenase: 121943098, tph1a (121950084).
2. 5-Hydroxy-L-tryptophan => Serotonin. 5-Hydroxy-L-tryptophan <=> Serotonin + CO2 (R02701, EC 4.1.1.28). Catalysed by aromatic-L-amino-acid/L-tryptophan decarboxylase: ddc (121945932).
3. Serotonin => N-Acetylserotonin. Acetyl-CoA + Serotonin <=> CoA + N-Acetylserotonin (R02911, EC 2.3.1.87). Catalysed by arylalkylamine N-acetyltransferase: 121939806, aanat1 (121941854), aanat2 (121956108).
4. N-Acetylserotonin => Melatonin. S-Adenosyl-L-methionine + N-Acetylserotonin <=> S-Adenosyl-L-homocysteine + Melatonin (R03130, EC 2.1.1.4). Catalysed by acetylserotonin O-methyltransferase: asmt (121949552), asmt2 (121953800), 121963288.

Tryptophan metabolism, tryptophan => kynurenine => 2-aminomuconate (module M00038, partly present):
1. L-Tryptophan => L-Formylkynurenine. L-Tryptophan + Oxygen <=> L-Formylkynurenine (R00678, EC 1.13.11.11, 1.13.11.52). Catalysed by tryptophan 2,3-dioxygenase: tdo2a (121947941); indoleamine 2,3-dioxygenase: ido1 (121944647), 121955034.
2. L-Formylkynurenine => L-Kynurenine. L-Formylkynurenine + H2O <=> Formate + L-Kynurenine (R01959, EC 3.5.1.9). Catalysed by arylformamidase: afmid (121941781).
3. L-Kynurenine => 3-Hydroxy-L-kynurenine. L-Kynurenine + Oxygen + NADPH + H+ <=> 3-Hydroxy-L-kynurenine + NADP+ + H2O (R01960, EC 1.14.13.9). Catalysed by kynurenine 3-monooxygenase: kmo (121954736).
4. 3-Hydroxy-L-kynurenine => 3-Hydroxyanthranilate. Reaction R02668. No gene is listed for this step.
5. 3-Hydroxyanthranilate => 2-Amino-3-carboxymuconate semialdehyde. 3-Hydroxyanthranilate + Oxygen <=> 2-Amino-3-carboxymuconate semialdehyde (R02665, EC 1.13.11.6). Catalysed by 3-hydroxyanthranilate 3,4-dioxygenase: haao (121954822).
6. 2-Amino-3-carboxymuconate semialdehyde => 2-Aminomuconate semialdehyde. 2-Amino-3-carboxymuconate semialdehyde <=> 2-Aminomuconate semialdehyde + CO2 (R04323, EC 4.1.1.45). Catalysed by aminocarboxymuconate-semialdehyde decarboxylase: acmsd (121949390).
7. 2-Aminomuconate semialdehyde => 2-Aminomuconate. 2-Aminomuconate semialdehyde + NAD+ + H2O <=> 2-Aminomuconate + H+ + NADH (R03889, EC 1.2.1.32). Catalysed by aminomuconate-semialdehyde dehydrogenase: aldh8a1 (121955098).

Further reactions:
  L-Tryptophan => Tryptamine. L-Tryptophan <=> Tryptamine + CO2 (R00685, EC 4.1.1.105, 4.1.1.28). Catalysed by aromatic-L-amino-acid/L-tryptophan decarboxylase: ddc.
  3-Hydroxyanthranilate => Cinnavalininate. 2 3-Hydroxyanthranilate + 4 Oxygen <=> Cinnavalininate + 2 Superoxide + 2 Hydrogen peroxide + 2 H+ (R02670, EC 1.11.1.6). Catalysed by catalase: cat (121950053).
  Indole-3-acetaldehyde => Indole-3-acetate. Indole-3-acetaldehyde + NAD+ + H2O <=> Indole-3-acetate + NADH + H+ (R02678, EC 1.2.1.3). Catalysed by aldehyde dehydrogenase (NAD+): aldh3a2a (121943307), 121943398, 121945102, aldh3a2b (121952880); aldehyde dehydrogenase family 9 member A1: 121941337, aldh9a1b (121951599); aldehyde dehydrogenase family 7 member A1: aldh7a1 (121966268).
  L-Tryptophan => Indolepyruvate. L-Tryptophan + H2O + Oxygen <=> Indolepyruvate + Ammonia + Hydrogen peroxide (R00677, EC 1.4.3.2). Catalysed by L-amino-acid oxidase: il4i1 (121943552), 121944726, 121962097, 121962098, 121962508, 121962509.
  Formylanthranilate => Anthranilate. Formylanthranilate + H2O <=> Formate + Anthranilate (R00988, EC 3.5.1.9). Catalysed by arylformamidase: afmid.
  L-Kynurenine => 4-(2-Aminophenyl)-2,4-dioxobutanoate. L-Kynurenine + 2-Oxoglutarate <=> 4-(2-Aminophenyl)-2,4-dioxobutanoate + L-Glutamate (R01956, EC 2.6.1.7). Catalysed by kynurenine---oxoglutarate transaminase / cysteine-S-conjugate beta-lyase / glutamine---phenylpyruvate transaminase: 121937997, 121941048, kyat1 (121959701), 121959912; kynurenine/2-aminoadipate aminotransferase: aadat (121962038).
  3-Hydroxy-L-kynurenine => 4-(2-Amino-3-hydroxyphenyl)-2,4-dioxobutanoate. 3-Hydroxy-L-kynurenine + 2-Oxoglutarate <=> 4-(2-Amino-3-hydroxyphenyl)-2,4-dioxobutanoate + L-Glutamate (R04171, EC 2.6.1.7). Catalysed by kynurenine---oxoglutarate transaminase / cysteine-S-conjugate beta-lyase / glutamine---phenylpyruvate transaminase: 121937997, 121941048, kyat1, 121959912; kynurenine/2-aminoadipate aminotransferase: aadat.
  3-Hydroxykynurenamine => 4,8-Dihydroxyquinoline. 3-Hydroxykynurenamine + Oxygen <=> 4,8-Dihydroxyquinoline + Ammonia + Hydrogen peroxide (R04907, EC 1.4.3.4). Catalysed by monoamine oxidase: si:ch211-127i16.2 (121959596).
  2-Oxoadipate => Glutaryl-CoA. 2-Oxoadipate + CoA + NAD+ <=> Glutaryl-CoA + CO2 + NADH + H+ (R01933, EC 1.2.1.-). Catalysed by dihydrolipoyl dehydrogenase: dld (121956883); 2-oxoglutarate dehydrogenase E2 component (dihydrolipoamide succinyltransferase): dlst (121953966), 121955220; 2-oxoadipate dehydrogenase E1 component: dhtkd1 (121949834).
  Glutaryl-CoA => Crotonoyl-CoA. Glutaryl-CoA + Electron-transferring flavoprotein <=> Crotonoyl-CoA + Reduced electron-transferring flavoprotein + CO2 (R02488, EC 1.3.8.6). Catalysed by glutaryl-CoA dehydrogenase: gcdha (121942115), 121957217.
  Crotonoyl-CoA => (S)-3-Hydroxybutanoyl-CoA. (S)-3-Hydroxybutanoyl-CoA <=> Crotonoyl-CoA + H2O (R03026, EC 4.2.1.17). Catalysed by enoyl-CoA hydratase: echs1 (121940664), echs1 (121954771); enoyl-CoA hydratase / 3-hydroxyacyl-CoA dehydrogenase / 3,2-trans-enoyl-CoA isomerase: ehhadh (121948720); enoyl-CoA hydratase / long-chain 3-hydroxyacyl-CoA dehydrogenase: hadhab (121953563), hadhaa (121955566).
  (S)-3-Hydroxybutanoyl-CoA => Acetoacetyl-CoA. (S)-3-Hydroxybutanoyl-CoA + NAD+ <=> Acetoacetyl-CoA + NADH + H+ (R01975, EC 1.1.1.35). Catalysed by enoyl-CoA hydratase / 3-hydroxyacyl-CoA dehydrogenase / 3,2-trans-enoyl-CoA isomerase: ehhadh.
  Acetoacetyl-CoA => Acetyl-CoA. 2 Acetyl-CoA <=> CoA + Acetoacetyl-CoA (R00238, EC 2.3.1.9). Catalysed by acetyl-CoA C-acetyltransferase: acat1 (121952834), acat2 (121955839).
  5-Hydroxy-L-tryptophan => 5-Hydroxy-N-formylkynurenine. 5-Hydroxy-L-tryptophan + Oxygen <=> 5-Hydroxy-N-formylkynurenine (R02702, EC 1.13.11.52). Catalysed by indoleamine 2,3-dioxygenase: ido1, 121955034.
  5-Hydroxy-N-formylkynurenine => 5-Hydroxykynurenine. 5-Hydroxy-N-formylkynurenine + H2O <=> 5-Hydroxykynurenine + Formate (R04911, EC 3.5.1.9). Catalysed by arylformamidase: afmid.
  5-Hydroxykynurenine => 5-Hydroxykynurenamine. 5-Hydroxykynurenamine + CO2 <=> 5-Hydroxykynurenine (R04909, EC 4.1.1.28). Catalysed by aromatic-L-amino-acid/L-tryptophan decarboxylase: ddc.
  5-Hydroxykynurenamine => 4,6-Dihydroxyquinoline. 5-Hydroxykynurenamine + H2O + Oxygen <=> 4,6-Dihydroxyquinoline + Ammonia + Hydrogen peroxide + H2O (R04908, EC 1.4.3.4). Catalysed by monoamine oxidase: si:ch211-127i16.2.
  Serotonin => 5-Hydroxyindoleacetaldehyde. Serotonin + H2O + Oxygen <=> 5-Hydroxyindoleacetaldehyde + Ammonia + Hydrogen peroxide (R02908, EC 1.4.3.4). Catalysed by monoamine oxidase: si:ch211-127i16.2.
  5-Hydroxyindoleacetaldehyde => 5-Hydroxyindoleacetate. 5-Hydroxyindoleacetaldehyde + NAD+ + H2O <=> 5-Hydroxyindoleacetate + H+ + NADH (R04903, EC 1.2.1.3). Catalysed by aldehyde dehydrogenase (NAD+): aldh3a2a, 121943398, 121945102, aldh3a2b; aldehyde dehydrogenase family 9 member A1: 121941337, aldh9a1b; aldehyde dehydrogenase family 7 member A1: aldh7a1.
  5-Hydroxyindoleacetate => 5-Methoxyindoleacetate. S-Adenosyl-L-methionine + 5-Hydroxyindoleacetate <=> S-Adenosyl-L-homocysteine + 5-Methoxyindoleacetate (R04905, EC 2.1.1.4). Catalysed by acetylserotonin O-methyltransferase: asmt, asmt2, 121963288.
  Serotonin => Formyl-5-hydroxykynurenamine. Serotonin + Oxygen <=> Formyl-5-hydroxykynurenamine (R02909, EC 1.13.11.52). Catalysed by indoleamine 2,3-dioxygenase: ido1, 121955034.
  Melatonin => Formyl-N-acetyl-5-methoxykynurenamine. Melatonin + Oxygen <=> Formyl-N-acetyl-5-methoxykynurenamine (R03628, EC 1.13.11.52). Catalysed by indoleamine 2,3-dioxygenase: ido1, 121955034.
  Melatonin => 6-Hydroxymelatonin. Melatonin + [Reduced NADPH---hemoprotein reductase] + Oxygen <=> 6-Hydroxymelatonin + [Oxidized NADPH---hemoprotein reductase] + H2O (R03629, EC 1.14.14.1). Catalysed by cytochrome P450 family 1 subfamily B1: cyp1b1 (121954937).
  Tryptamine => Indole-3-acetaldehyde. Tryptamine + H2O + Oxygen <=> Indole-3-acetaldehyde + Ammonia + Hydrogen peroxide (R02173, EC 1.4.3.22, 1.4.3.4). Catalysed by monoamine oxidase: si:ch211-127i16.2; diamine oxidase: aoc1 (121960670).

Modules complete in this genome:
  Melatonin biosynthesis, animals, tryptophan => serotonin => melatonin (M00037)
